Organism: Solanum lycopersicum
Source: MapMan bin assignment (MapMan store resource 539)

Genes assigned to this bin (1):
- LOC101253172 (pre-mRNA-splicing factor SPF27 homolog)

MapMan bin: RNA processing > pre-RNA splicing > spliceosome-associated non-snRNP MOS4-associated complex (MAC) > core components > component MOS4
Identifier: 16.1.3.1.1
Parent bin: RNA processing > pre-RNA splicing > spliceosome-associated non-snRNP MOS4-associated complex (MAC) > core components
